Organism: Malus domestica
Source: MapMan bin assignment (PLAZA 5.0) (part 1 of 2)

DNA-dependent polymerase (Pol) complexes (53):
MD05G1087400, MD01G1023800, MD10G1078400, MD05G1050000, MD10G1096200, MD13G1206500, MD15G1040100, MD12G1066600, MD06G1239600, MD05G1313100, MD14G1071000, MD05G1057600, MD12G1011200, MD02G1123200, MD11G1193000, MD15G1237200, MD00G1170800, MD17G1234800, MD14G1029000, MD13G1206600, MD15G1329500, MD10G1340900, MD08G1237100, MD16G1207700, MD02G1287600,
MD10G1057300, MD04G1068800, MD05G1363300, MD14G1070900, MD07G1036700, MD16G1157100, MD14G1240400, MD14G1084600, MD02G1080800, MD06G1233600, MD09G1242800, MD10G1295300, MD02G1123400, MD03G1174900, MD12G1081300, MD02G1093900, MD13G1156200, MD05G1071600, MD12G1077100, MD16G1207800, MD04G1053300, MD15G1331500, MD14G1245600, MD07G1039700, MD08G1057300,
MD10G1083600, MD09G1157000, MD03G1106800

Polymerase I-dependent transcription (10):
MD02G1108900, MD04G1025400, MD04G1037700, MD05G1073200, MD09G1187900, MD10G1087700, MD13G1131700, MD15G1265100, MD16G1142000, MD17G1172300

Polymerase II-dependent transcription (281):
MD00G1025500, MD00G1057900, MD00G1059800, MD00G1078900, MD00G1108000, MD00G1110700, MD00G1139400, MD00G1143300, MD00G1149900, MD00G1166800, MD01G1042400, MD01G1042700, MD01G1060600, MD01G1075900, MD01G1111000, MD01G1114500, MD01G1114600, MD01G1123800, MD01G1169100, MD01G1174300, MD02G1009700, MD02G1020200, MD02G1034800, MD02G1084500, MD02G1085500,
MD02G1088400, MD02G1088500, MD02G1132600, MD02G1133500, MD02G1133700, MD02G1256900, MD02G1272500, MD02G1273400, MD02G1287100, MD02G1299500, MD03G1000900, MD03G1002100, MD03G1004100, MD03G1005700, MD03G1032600, MD03G1032700, MD03G1063100, MD03G1086200, MD03G1112800, MD03G1143400, MD03G1150900, MD03G1168800, MD03G1192300, MD03G1266200, MD03G1269000,
MD04G1023600, MD04G1037600, MD04G1047300, MD04G1047800, MD04G1094100, MD04G1150700, MD04G1179600, MD04G1189300, MD04G1191400, MD04G1224900, MD04G1226900, MD04G1245800, MD05G1013100, MD05G1013300, MD05G1068400, MD05G1096300, MD05G1096600, MD05G1128200, MD05G1152100, MD05G1169500, MD05G1196200, MD05G1222500, MD05G1222600, MD05G1255100, MD05G1291500,
MD05G1314300, MD05G1315300, MD05G1315900, MD05G1316200, MD05G1316500, MD05G1357300, MD06G1005900, MD06G1038400, MD06G1064000, MD06G1076900, MD06G1087900, MD06G1119500, MD06G1152200, MD06G1153400, MD06G1155000, MD06G1155900, MD06G1156700, MD06G1184900, MD06G1201000, MD06G1201100, MD06G1201400, MD06G1209300, MD06G1210700, MD06G1211000, MD06G1222900,
MD07G1041400, MD07G1042300, MD07G1063600, MD07G1114100, MD07G1137100, MD07G1141900, MD07G1177200, MD07G1182600, MD07G1193500, MD07G1235000, MD07G1241000, MD08G1006700, MD08G1022300, MD08G1049200, MD08G1052900, MD08G1081600, MD08G1128500, MD08G1136900, MD08G1147300, MD08G1183200, MD08G1188700, MD08G1203900, MD08G1246300, MD09G1011100, MD09G1022400,
MD09G1038000, MD09G1068300, MD09G1117900, MD09G1125800, MD09G1125900, MD09G1131300, MD09G1133500, MD09G1178000, MD09G1181700, MD09G1184100, MD09G1192700, MD09G1202900, MD09G1220100, MD09G1278200, MD10G1012900, MD10G1013600, MD10G1061200, MD10G1061800, MD10G1078600, MD10G1088300, MD10G1102600, MD10G1103000, MD10G1131500, MD10G1146700, MD10G1157700,
MD10G1158300, MD10G1173400, MD10G1183500, MD10G1193500, MD10G1204100, MD10G1223700, MD10G1235200, MD10G1256400, MD10G1267500, MD10G1295600, MD10G1296700, MD10G1297000, MD10G1319700, MD10G1331000, MD10G1336800, MD11G1000100, MD11G1002100, MD11G1008600, MD11G1036600, MD11G1066600, MD11G1066800, MD11G1071300, MD11G1094800, MD11G1132000, MD11G1152800,
MD11G1153100, MD11G1164200, MD11G1194800, MD11G1208800, MD11G1286800, MD11G1289800, MD12G1002700, MD12G1007400, MD12G1023000, MD12G1050700, MD12G1075300, MD12G1113700, MD12G1164700, MD12G1176800, MD12G1192500, MD12G1194700, MD12G1202100, MD12G1205500, MD12G1217300, MD12G1241600, MD12G1243900, MD13G1008100, MD13G1030100, MD13G1035000, MD13G1118600,
MD13G1132600, MD13G1144100, MD13G1182100, MD13G1182200, MD13G1196100, MD14G1002000, MD14G1004700, MD14G1020000, MD14G1026100, MD14G1038600, MD14G1049500, MD14G1073800, MD14G1079700, MD14G1088300, MD14G1098300, MD14G1136300, MD14G1163700, MD14G1190800, MD14G1210500, MD14G1219800, MD14G1221400, MD14G1232000, MD14G1233900, MD15G1005900, MD15G1019500,
MD15G1019600, MD15G1022000, MD15G1039000, MD15G1039100, MD15G1042700, MD15G1045700, MD15G1068400, MD15G1108000, MD15G1115600, MD15G1123300, MD15G1137900, MD15G1148500, MD15G1163000, MD15G1175600, MD15G1211900, MD15G1212600, MD15G1215700, MD15G1215800, MD15G1215900, MD15G1245900, MD15G1246700, MD15G1318300, MD15G1345500, MD15G1351400, MD15G1369800,
MD15G1378600, MD15G1441400, MD16G1000100, MD16G1020900, MD16G1035300, MD16G1036900, MD16G1046800, MD16G1047200, MD16G1062500, MD16G1087400, MD16G1118800, MD16G1150500, MD16G1182600, MD16G1196600, MD16G1209300, MD16G1227300, MD16G1270500, MD17G1021800, MD17G1021900, MD17G1039000, MD17G1061200, MD17G1109200, MD17G1115800, MD17G1131000, MD17G1145200,
MD17G1148700, MD17G1161500, MD17G1168400, MD17G1184000, MD17G1207900, MD17G1271200

Polymerase III-dependent transcription (35):
MD01G1181300, MD01G1202100, MD02G1048300, MD02G1088300, MD02G1151400, MD03G1002100, MD03G1224300, MD04G1033900, MD07G1251400, MD07G1271200, MD07G1271300, MD08G1165000, MD08G1239600, MD08G1239800, MD09G1155000, MD09G1184300, MD10G1070200, MD11G1002100, MD11G1243100, MD11G1308600, MD12G1002700, MD12G1176800, MD13G1028600, MD14G1002000, MD15G1143400,
MD15G1186600, MD15G1186700, MD15G1266000, MD15G1357300, MD15G1411000, MD15G1431100, MD15G1431400, MD16G1031300, MD17G1141000, MD17G1141100

Transcriptional regulation (2655):
MD13G1118300 MD09G1265400 MD13G1209900 MD15G1282300 MD14G1069400 MD01G1145700 MD14G1162800 MD14G1227400 MD03G1279800 MD09G1049300 MD16G1127400 MD08G1086200 MD03G1222700 MD01G1047200 MD01G1210200 MD13G1212400 MD14G1127000 MD17G1116000 MD13G1213900 MD07G1224100 MD05G1239200 MD02G1012900 MD04G1060400 MD15G1008300 MD16G1125800
MD08G1016000 MD04G1244600 MD14G1126900 MD10G1039600 MD05G1155300 MD16G1058800 MD17G1138100 MD15G1136600 MD17G1086700 MD15G1319800 MD13G1196700 MD12G1260500 MD15G1161500 MD06G1065700 MD14G1091000 MD16G1266600 MD05G1097900 MD10G1170600 MD10G1046300 MD16G1096000 MD09G1277600 MD11G1017100 MD15G1031900 MD17G1061100 MD16G1020800
MD02G1203000 MD04G1229300 MD08G1078800 MD12G1238000 MD11G1111700 MD06G1111900 MD10G1010900 MD12G1174500 MD04G1129200 MD13G1083200 MD08G1117600 MD14G1075400 MD09G1240500 MD11G1075500 MD09G1047600 MD02G1152200 MD05G1273700 MD07G1111600 MD09G1198300 MD06G1072300 MD07G1305100 MD09G1282200 MD15G1034500 MD09G1283800 MD08G1169800
MD10G1290400 MD01G1071300 MD16G1228600 MD12G1174900 MD17G1233500 MD04G1043700 MD03G1258300 MD12G1223000 MD00G1143600 MD13G1214300 MD12G1189700 MD17G1102600 MD06G1196500 MD15G1076600 MD11G1098100 MD05G1338200 MD07G1018800 MD15G1141000 MD03G1293700 MD10G1001100 MD15G1305200 MD06G1120200 MD17G1184100 MD15G1084300 MD08G1177000
MD15G1307800 MD00G1058800 MD01G1075400 MD09G1208300 MD13G1155800 MD04G1052000 MD13G1272500 MD01G1215200 MD15G1078700 MD01G1071600 MD00G1036300 MD11G1099100 MD15G1356300 MD10G1133400 MD17G1150800 MD06G1052100 MD03G1230600 MD02G1060300 MD05G1044600 MD15G1301100 MD16G1216500 MD06G1081700 MD13G1018800 MD16G1282500 MD05G1293700
MD17G1002500 MD00G1046000 MD03G1089200 MD14G1243400 MD17G1001400 MD12G1009400 MD01G1084400 MD17G1254800 MD05G1189400 MD06G1035900 MD10G1156100 MD02G1191000 MD12G1079200 MD11G1189200 MD07G1111500 MD07G1166800 MD13G1030700 MD17G1082000 MD16G1265000 MD02G1140600 MD06G1031700 MD17G1134400 MD05G1287100 MD12G1043500 MD01G1045500
MD10G1287300 MD06G1087600 MD08G1188500 MD14G1143600 MD17G1050600 MD16G1040800 MD10G1025200 MD02G1007900 MD03G1119800 MD02G1043000 MD04G1181500 MD17G1260700 MD14G1165100 MD11G1149000 MD09G1191100 MD09G1056600 MD05G1114100 MD07G1163200 MD01G1038600 MD12G1055800 MD04G1142200 MD07G1123600 MD14G1060200 MD02G1014300 MD05G1308300
MD05G1089600 MD16G1016700 MD01G1099800 MD08G1059200 MD08G1033900 MD07G1264600 MD14G1058500 MD08G1214400 MD14G1086500 MD15G1397400 MD10G1291800 MD01G1094400 MD01G1205100 MD05G1290300 MD16G1070700 MD10G1074000 MD06G1169000 MD13G1108700 MD10G1309600 MD11G1133100 MD06G1009200 MD07G1256200 MD12G1249600 MD09G1006400 MD08G1043600
MD00G1118900 MD10G1342000 MD03G1283700 MD00G1203500 MD14G1017200 MD04G1049000 MD08G1245800 MD17G1214500 MD16G1097200 MD11G1223900 MD15G1384600 MD12G1176900 MD09G1174400 MD16G1248400 MD12G1252100 MD14G1135600 MD12G1020500 MD13G1179500 MD09G1145000 MD13G1241800 MD16G1118400 MD11G1172500 MD12G1125900 MD17G1023100 MD10G1092700
MD02G1220900 MD05G1258300 MD05G1360300 MD06G1211700 MD01G1191600 MD12G1260600 MD00G1107900 MD05G1201300 MD10G1164600 MD14G1110800 MD07G1097000 MD02G1258900 MD01G1177000 MD04G1061200 MD12G1142500 MD04G1067800 MD16G1058600 MD03G1129200 MD05G1307000 MD08G1107400 MD02G1039800 MD08G1123300 MD05G1092200 MD09G1007200 MD15G1253800
MD04G1070200 MD02G1057600 MD11G1059400 MD02G1189300 MD10G1151700 MD10G1281100 MD16G1137700 MD04G1113100 MD04G1174500 MD07G1268000 MD16G1172700 MD13G1059300 MD02G1146300 MD05G1174500 MD01G1093700 MD02G1017000 MD07G1262900 MD14G1156400 MD10G1315800 MD15G1054000 MD16G1244300 MD07G1157200 MD12G1030400 MD13G1030000 MD07G1113200
MD15G1249700 MD06G1178800 MD08G1099600 MD05G1054500 MD01G1078000 MD04G1172500 MD03G1073300 MD05G1101500 MD01G1094000 MD03G1085800 MD08G1070800 MD01G1093500 MD14G1127700 MD04G1058000 MD00G1114400 MD02G1192800 MD05G1276700 MD03G1127500 MD17G1138700 MD14G1075200 MD01G1093200 MD05G1120600 MD13G1144300 MD08G1024200 MD13G1064600
MD01G1155400 MD12G1167700 MD15G1021800 MD06G1140100 MD00G1207300 MD05G1324700 MD15G1294400 MD14G1031000 MD14G1148500 MD10G1098900 MD17G1278100 MD11G1200400 MD04G1083800 MD01G1092900 MD05G1031400 MD06G1073300 MD14G1243300 MD02G1151100 MD02G1195200 MD05G1206200 MD06G1206200 MD10G1143800 MD16G1046000 MD07G1137500 MD17G1261500
MD06G1190200 MD02G1197600 MD06G1062500 MD01G1054500 MD15G1172600 MD15G1386000 MD14G1040400 MD06G1130100 MD10G1169900 MD06G1189100 MD12G1221800 MD13G1199700 MD05G1195300 MD03G1240000 MD09G1233000 MD01G1031700 MD11G1253500 MD10G1191400 MD05G1144600 MD14G1112200 MD00G1092300 MD07G1134600 MD03G1216400 MD01G1025900 MD01G1123900
MD13G1042200 MD16G1040900 MD00G1115600 MD05G1243900 MD01G1196300 MD07G1139600 MD01G1224500 MD15G1117700 MD00G1118600 MD15G1014400 MD15G1248300 MD08G1137500 MD08G1015700 MD05G1034900 MD02G1039600 MD09G1278000 MD13G1015100 MD11G1299600 MD06G1120100 MD14G1203000 MD14G1198200 MD16G1062600 MD03G1128800 MD16G1216900 MD08G1098800
MD16G1212800 MD05G1011100 MD17G1001500 MD12G1112400 MD02G1146800 MD17G1221300 MD07G1022500 MD17G1049000 MD02G1078700 MD09G1137800 MD09G1151100 MD15G1318400 MD05G1200800 MD08G1232800 MD13G1034200 MD14G1001000 MD04G1077100 MD17G1179100 MD16G1283900 MD04G1058200 MD15G1018700 MD15G1019200 MD07G1215100 MD13G1079500 MD02G1163500
MD03G1059400 MD17G1279200 MD11G1302500 MD13G1212900 MD12G1241500 MD08G1213600 MD09G1083500 MD05G1259100 MD06G1172900 MD05G1265200 MD10G1012000 MD13G1069200 MD02G1166700 MD16G1063100 MD09G1285300 MD03G1179600 MD15G1078900 MD08G1074700 MD02G1046900 MD13G1234500 MD13G1026400 MD07G1127600 MD03G1089800 MD11G1053700 MD17G1283900
MD17G1233900 MD04G1017400 MD08G1247700 MD10G1259500 MD07G1265700 MD15G1302300 MD02G1081600 MD14G1030800 MD08G1116500 MD01G1016100 MD05G1072500 MD05G1309400 MD06G1105500 MD17G1236000 MD14G1187600 MD15G1092200 MD07G1105900 MD04G1042700 MD04G1181100 MD00G1004900 MD07G1266500 MD15G1180500 MD09G1244200 MD14G1003100 MD10G1257900
MD03G1122300 MD11G1298700 MD00G1115200 MD14G1066100 MD05G1175500 MD12G1245400 MD14G1242300 MD05G1309700 MD05G1312300 MD04G1042200 MD15G1193700 MD15G1117000 MD09G1112500 MD13G1019800 MD17G1250600 MD07G1132500 MD10G1197700 MD15G1064500 MD10G1280000 MD13G1005600 MD14G1119500 MD07G1010500 MD16G1093900 MD15G1025600 MD05G1352900
MD09G1136800 MD16G1048300 MD16G1122000 MD06G1124800 MD03G1280300 MD00G1016900 MD07G1076500 MD06G1232100 MD03G1169300 MD07G1060600 MD02G1147200 MD13G1121200 MD07G1203300 MD06G1216500 MD04G1047600 MD12G1043700 MD15G1169900 MD14G1093500 MD15G1415700 MD09G1178600 MD15G1135200 MD00G1057100 MD13G1047200 MD09G1045500 MD15G1130800
MD15G1286400 MD09G1123300 MD12G1261100 MD10G1025600 MD08G1167600 MD13G1059600 MD15G1032200 MD01G1093800 MD09G1233700 MD04G1089100 MD03G1039500 MD15G1078200 MD03G1016300 MD17G1146000 MD09G1287100 MD11G1111100 MD16G1262200 MD11G1289400 MD12G1208800 MD10G1104600 MD04G1235800 MD17G1001300 MD05G1048600 MD16G1239300 MD05G1281100
MD15G1245600 MD06G1226300 MD06G1163200 MD10G1181000 MD09G1109900 MD12G1131800 MD11G1230700 MD08G1200100 MD03G1246200 MD03G1116000 MD05G1229600 MD15G1184600 MD10G1115500 MD05G1025500 MD15G1020300 MD12G1107100 MD05G1130500 MD03G1220200 MD13G1056100 MD16G1258700 MD17G1214400 MD00G1015800 MD07G1115800 MD15G1209300 MD09G1193700
MD12G1183300 MD16G1279800 MD05G1121500 MD16G1009600 MD09G1251100 MD05G1313700 MD01G1167000 MD05G1295700 MD08G1031200 MD05G1027000 MD04G1131000 MD03G1059900 MD05G1228800 MD17G1114400 MD12G1108400 MD05G1018200 MD17G1173700 MD16G1180600 MD12G1184500 MD10G1093000 MD03G1172900 MD16G1015800 MD17G1209000 MD15G1175900 MD15G1229800
MD12G1001900 MD03G1292900 MD10G1338900 MD01G1182000 MD14G1215700 MD09G1004700 MD16G1047400 MD07G1153200 MD14G1241400 MD15G1034000 MD04G1147800 MD01G1194100 MD09G1070900 MD13G1012600 MD03G1096500 MD14G1062300 MD05G1123000 MD14G1039700 MD04G1185100 MD04G1009000 MD11G1079200 MD08G1074200 MD11G1264100 MD10G1032900 MD14G1131900
MD16G1042900 MD16G1009300 MD13G1086000 MD15G1103600 MD17G1129000 MD01G1226600 MD15G1138000 MD13G1039200 MD13G1125000 MD15G1259500 MD13G1174100 MD07G1222000 MD03G1073100 MD10G1151600 MD03G1271200 MD00G1060600 MD10G1066400 MD16G1269900 MD03G1255300 MD15G1191400 MD16G1066500 MD08G1096700 MD16G1143300 MD05G1305100 MD00G1103900
MD03G1217300 MD08G1197300 MD15G1266200 MD15G1266500 MD07G1156200 MD05G1037700 MD11G1258600 MD16G1108400 MD13G1252600 MD17G1141300 MD09G1285400 MD04G1154600 MD14G1200100 MD03G1107900 MD02G1176000 MD03G1089300 MD10G1186100 MD10G1191300 MD10G1103500 MD11G1258900 MD03G1238800 MD06G1033300 MD10G1056200 MD14G1133200 MD03G1024400
MD14G1110900 MD03G1053600 MD07G1002500 MD02G1201000 MD16G1043000 MD15G1062700 MD09G1205600 MD00G1002600 MD07G1301800 MD13G1015000 MD02G1229600 MD12G1168300 MD04G1067700 MD15G1309400 MD00G1157000 MD10G1026300 MD17G1035400 MD09G1277500 MD07G1285400 MD05G1311600 MD02G1190000 MD07G1152100 MD05G1108000 MD02G1132000 MD15G1290700
MD14G1148600 MD06G1036400 MD13G1212700 MD01G1148000 MD16G1185900 MD15G1384300 MD10G1279600 MD05G1115800 MD04G1244700 MD09G1186200 MD06G1053600 MD14G1197600 MD09G1241800 MD15G1080700 MD08G1092000 MD16G1075700 MD01G1108100 MD07G1277400 MD09G1270100 MD10G1124200 MD06G1099900 MD15G1127000 MD01G1185700 MD06G1233700 MD16G1162800
MD08G1060000 MD06G1236400 MD11G1114100 MD10G1217500 MD09G1115400 MD02G1009200 MD16G1159400 MD04G1033300 MD10G1219700 MD16G1277000 MD15G1063300 MD14G1120900 MD03G1268600 MD12G1236500 MD07G1248700 MD09G1205400 MD05G1170300 MD07G1113900 MD15G1050300 MD04G1042100 MD04G1187900 MD00G1166700 MD01G1168600 MD10G1051700 MD01G1037200
MD10G1324500 MD00G1065700 MD12G1196300 MD00G1028600 MD12G1042100 MD05G1349800 MD01G1060200 MD14G1226900 MD16G1058900 MD15G1071500 MD07G1061900 MD10G1323600 MD09G1067200 MD11G1196300 MD15G1084400 MD05G1079200 MD13G1171100 MD05G1239300 MD10G1075200 MD09G1092100 MD04G1064500 MD16G1012700 MD11G1264200 MD05G1334300 MD08G1051900
MD12G1241100 MD15G1064600 MD11G1124800 MD17G1260200 MD15G1045000 MD15G1294700 MD14G1238100 MD16G1071300 MD16G1271200 MD07G1197500 MD06G1013100 MD14G1201400 MD04G1155800 MD08G1025800 MD13G1175800 MD08G1076200 MD06G1132200 MD17G1254900 MD01G1040700 MD16G1197800 MD04G1114100 MD07G1297100 MD05G1030800 MD07G1099400 MD15G1079800
MD06G1185700 MD09G1228500 MD09G1146000 MD11G1138500 MD16G1208400 MD08G1187500 MD10G1190000 MD16G1077700 MD10G1274400 MD05G1165800 MD09G1176900 MD17G1238500 MD14G1086600 MD10G1193200 MD14G1076000 MD00G1113500 MD15G1215500 MD13G1016900 MD12G1126100 MD08G1220500 MD03G1142800 MD01G1092600 MD17G1008700 MD07G1083600 MD02G1171800
MD14G1189300 MD06G1132100 MD06G1004200 MD09G1192300 MD02G1166900 MD15G1441000 MD13G1072500 MD05G1029800 MD10G1278800 MD03G1130400 MD17G1262500 MD15G1029700 MD09G1184000 MD05G1198700 MD08G1102900 MD13G1260000 MD15G1208900 MD15G1393000 MD10G1143600 MD12G1217100 MD00G1039900 MD04G1184900 MD00G1059100 MD12G1128800 MD04G1215900
MD02G1059300 MD10G1143900 MD10G1158500 MD09G1252000 MD01G1197300 MD07G1157100 MD17G1017400 MD11G1216000 MD08G1086800 MD05G1321800 MD17G1054100 MD07G1273500 MD01G1156500 MD15G1207600 MD02G1279400 MD14G1208000 MD02G1269700 MD00G1203400 MD02G1243900 MD06G1001300 MD06G1217200 MD09G1224500 MD05G1005400 MD05G1156200 MD03G1277100
MD15G1160600 MD03G1111600 MD02G1088800 MD09G1078300 MD11G1252800 MD14G1174300 MD05G1341500 MD14G1180100 MD10G1339000 MD08G1079700 MD15G1313200 MD14G1201300 MD01G1168500 MD11G1028100 MD14G1001600 MD09G1183000 MD09G1257000 MD01G1082500 MD17G1049300 MD02G1217800 MD17G1117200 MD09G1103000 MD02G1114200 MD12G1181000 MD07G1163000
MD03G1216800 MD02G1216800 MD03G1020800 MD01G1146800 MD16G1181100 MD05G1364200 MD08G1064100 MD12G1054000 MD09G1183800 MD10G1165100 MD08G1074100 MD00G1032600 MD02G1266300 MD15G1015100 MD07G1202600 MD07G1234600 MD13G1047400 MD12G1199500 MD16G1234900 MD11G1098400 MD15G1389800 MD04G1163300 MD16G1216000 MD00G1130200 MD06G1002900
MD05G1202900 MD07G1211300 MD06G1184700 MD17G1123500 MD12G1259900 MD12G1034200 MD17G1261000 MD01G1229900 MD02G1192100 MD12G1204600 MD14G1234600 MD10G1124100 MD05G1361500 MD07G1008700 MD14G1216800 MD00G1154700 MD13G1094900 MD05G1229500 MD03G1247700 MD04G1221500 MD09G1051000 MD07G1160700 MD11G1199300 MD06G1229700 MD05G1054600
MD12G1161100 MD11G1267200 MD12G1113900 MD05G1202300 MD10G1169000 MD16G1137600 MD07G1192900 MD10G1025100 MD11G1229000 MD07G1168900 MD15G1020100 MD05G1139300 MD14G1041400 MD14G1209000 MD14G1109800 MD16G1145700 MD01G1059300 MD14G1172900 MD11G1234600 MD09G1074000 MD12G1064000 MD08G1026300 MD09G1170500 MD06G1030300 MD10G1274500
MD15G1014600 MD14G1015900 MD01G1198100 MD17G1271000 MD14G1210000 MD16G1273400 MD15G1310900 MD15G1374500 MD04G1228100 MD09G1098600 MD03G1099900 MD06G1104200 MD07G1263200 MD12G1060000 MD09G1083900 MD01G1214500 MD02G1217900 MD08G1021000 MD05G1306800 MD06G1084400 MD14G1041300 MD07G1254800 MD02G1145800 MD17G1066200 MD07G1158300
MD12G1198900 MD06G1110000 MD05G1024400 MD15G1100100 MD17G1194900 MD05G1175700 MD00G1068800 MD08G1024300 MD13G1266500 MD09G1203200 MD02G1214100 MD08G1096300 MD08G1176000 MD05G1206400 MD11G1239900 MD15G1036500 MD14G1196100 MD01G1086900 MD17G1051600 MD08G1145800 MD05G1163400 MD12G1185700 MD06G1130400 MD06G1183300 MD15G1078800
MD13G1073500 MD17G1068700 MD16G1027800 MD02G1213600 MD15G1384100 MD09G1279300 MD12G1205700 MD05G1279200 MD15G1419600 MD03G1060100 MD12G1189200 MD14G1035700 MD17G1065400 MD17G1244300 MD02G1058800 MD11G1052100 MD16G1047700 MD17G1095100 MD02G1096500 MD13G1150700 MD07G1280300 MD09G1131800 MD14G1162200 MD01G1094200 MD14G1191900
MD06G1100700 MD06G1026900 MD04G1175500 MD14G1180700 MD08G1061600 MD15G1058000 MD12G1030500 MD10G1220600 MD01G1108000 MD09G1150700 MD09G1264200 MD10G1224000 MD03G1122400 MD12G1100600 MD10G1032000 MD16G1216400 MD11G1302000 MD14G1059400 MD13G1077900 MD09G1228600 MD03G1045700 MD02G1318700 MD07G1045700 MD16G1010100 MD17G1271100
MD16G1122400 MD06G1006700 MD10G1264900 MD05G1080900 MD15G1062000 MD16G1083300 MD02G1266800 MD12G1148100 MD13G1263800 MD04G1096900 MD04G1055300 MD12G1121800 MD12G1128700 MD11G1055200 MD15G1039500 MD06G1116100 MD03G1295200 MD06G1114000 MD06G1115400 MD01G1014700 MD16G1199800 MD06G1174200 MD17G1051700 MD07G1068800 MD11G1080800
MD12G1017900 MD05G1306900 MD09G1053700 MD08G1079400 MD12G1067600 MD15G1336300 MD00G1144400 MD13G1045800 MD06G1171700 MD14G1149600 MD04G1085800 MD12G1126400 MD01G1013500 MD05G1040300 MD14G1226300 MD08G1164400 MD07G1030000 MD10G1139600 MD00G1186500 MD07G1225200 MD16G1140800 MD01G1178100 MD07G1099500 MD17G1131500 MD14G1042500
MD11G1196500 MD17G1255100 MD06G1073500 MD10G1253300 MD09G1161000 MD10G1011000 MD15G1215400 MD06G1013500 MD14G1063300 MD07G1310000 MD17G1048400 MD16G1023300 MD16G1279200 MD07G1262400 MD06G1231300 MD10G1149600 MD15G1023100 MD06G1191800 MD05G1292900 MD15G1362500 MD10G1342100 MD11G1264300 MD04G1100400 MD03G1278900 MD03G1222600
MD12G1059600 MD06G1012600 MD02G1177500 MD10G1187600 MD13G1238400 MD05G1288500 MD03G1277600 MD16G1085400 MD02G1171300 MD05G1233300 MD06G1204400 MD07G1180900 MD15G1020500 MD02G1068700 MD15G1444700 MD05G1200900 MD14G1010400 MD15G1240800 MD14G1185200 MD15G1117100 MD12G1037100 MD09G1054000 MD17G1051200 MD02G1236500 MD07G1279300
MD17G1090800 MD05G1158800 MD14G1064200 MD15G1201500 MD04G1064700 MD15G1065000 MD10G1104100 MD17G1018700 MD13G1054700 MD14G1219100 MD13G1252700 MD03G1044400 MD17G1069600 MD10G1208800 MD16G1082000 MD03G1160800 MD17G1016600 MD13G1197800 MD15G1050800 MD05G1287200 MD08G1180200 MD11G1140600 MD14G1001200 MD02G1179000 MD11G1061600
MD15G1021900 MD15G1283200 MD01G1157900 MD03G1167600 MD10G1286500 MD15G1027000 MD09G1222700 MD03G1143300 MD15G1096100 MD05G1200700 MD05G1098300 MD08G1140800 MD04G1066800 MD12G1075200 MD10G1256700 MD00G1115800 MD15G1168900 MD03G1197600 MD11G1278800 MD07G1151700 MD02G1185900 MD06G1002100 MD04G1203000 MD14G1215300 MD05G1197600

MapMan bin: RNA biosynthesis
Identifier: 15
Child terms with annotated genes: RNA biosynthesis > DNA-dependent RNA polymerase (Pol) complexes (53); RNA biosynthesis > RNA polymerase I-dependent transcription (10); RNA biosynthesis > RNA polymerase II-dependent transcription (281); RNA biosynthesis > RNA polymerase III-dependent transcription (35); RNA biosynthesis > transcriptional regulation (2655); RNA biosynthesis > organelle machinery (118)
